Other types of O-glycan biosynthesis - Brachybacterium halotolerans subsp. kimchii
KEGG pathway bhh00514
Organism: Brachybacterium halotolerans subsp. kimchii (Prokaryotes > Bacteria > Actinomycetota > Brachybacterium)
Derived from the reference map by orthology, which does not show that the pathway is active here.
Class: Metabolism > Glycan biosynthesis and metabolism

Reactions
  Dolichyl phosphate D-mannose + [Protein]-L-serine <=> Dolichyl phosphate + G13027 (R07620, EC 2.4.1.109). Catalysed by dolichyl-phosphate-mannose-protein mannosyltransferase: Bra3105_03775.
